# Slco2a1
Organism: Mus musculus (translated from human by orthology)
Identifier: Q9EPT5
Protein name: Solute carrier organic anion transporter family member 2A1

Regulation collected from pathway and interaction resources:
Ar (Androgen receptor) regulates transcription of Slco2a1 [HTRIdb; PMID 20610535]